Organism: Avicennia marina
Source: MapMan bin assignment (PLAZA 5.0)

Class zeta (2):
MSTRG.27894, MSTRG.4892

Class theta (3):
MSTRG.13836, MSTRG.1876, MSTRG.25598

Class tau (13):
MSTRG.15002 MSTRG.661 MSTRG.14267 MSTRG.27894 MSTRG.23856 MSTRG.14269 MSTRG.9889 MSTRG.23385 MSTRG.13053 MSTRG.14266 MSTRG.13050 MSTRG.12852 MSTRG.20631

Class phi (6):
MSTRG.24963, MSTRG.18174, MSTRG.18173, MSTRG.3669, MSTRG.12602, MSTRG.21617

Class lambda (2):
MSTRG.19125 MSTRG.5709

Class TCHQD (1):
MSTRG.1410

MapMan bin: Redox homeostasis > glutathione-based redox regulation > glutathione S-transferase activities
Identifier: 10.3.3
Parent bin: Redox homeostasis > glutathione-based redox regulation
Child terms with annotated genes: Redox homeostasis > glutathione-based redox regulation > glutathione S-transferase activities > class zeta glutathione S-transferase (2); Redox homeostasis > glutathione-based redox regulation > glutathione S-transferase activities > class theta glutathione S-transferase (3); Redox homeostasis > glutathione-based redox regulation > glutathione S-transferase activities > class tau glutathione S-transferase (13); Redox homeostasis > glutathione-based redox regulation > glutathione S-transferase activities > class phi glutathione S-transferase (6); Redox homeostasis > glutathione-based redox regulation > glutathione S-transferase activities > class lambda glutathione S-transferase (2); Redox homeostasis > glutathione-based redox regulation > glutathione S-transferase activities > class TCHQD glutathione S-transferase (1)
